# Cobalamin transport and metabolism - Gemmatirosa kalamazoonensis
KEGG pathway gba04980
Organism: Gemmatirosa kalamazoonensis (Prokaryotes > Bacteria > Gemmatimonadota > Gemmatirosa)
The steps and any description are KEGG's general ones. This genome's genes are matched to them by orthology.
Class: Organismal Systems > Digestive system

## Interactions and regulation (reference wiring, genes placed by orthology)
- Key: -> activation, -| inhibition, => induced expression, =| repressed expression, --- binding, -+- dissociation, ..> indirect effect, -/- lost interaction, ... state change.
- J421_2533 [MMAB] -> Cob(II)alamin (binding/association)
- Cobamide coenzyme --- J421_3350 [MMAA]

## Genes
- J421_2533: ATP/cobalamin adenosyltransferase [K00798; EC 2.5.1.17]
- J421_3350: LAO/AO transport system ATPase [K07588; EC 3.6.5.-]
- J421_2471: methionine synthase [K00548; EC 2.1.1.13]
- J421_5432: homocysteine S-methyltransferase [K00548; EC 2.1.1.13]
